A KEGG organism pathway
Organism: Xanthomonas sontii (Prokaryotes > Bacteria > other Gammaproteobacteria > Xanthomonas)
Derived from the reference map by orthology, which does not show that the pathway is active here.
Only part of this genome's gene assignments is listed here.

Reaction sequence 1 (genes listed for only part of it)
1) Ammonia => L-Glutamine. Reaction R00253.
2) L-Glutamine => Carbamoyl phosphate. 2 ATP + L-Glutamine + HCO3- + H2O <=> 2 ADP + Orthophosphate + L-Glutamate + Carbamoyl phosphate (R00575, EC 6.3.5.5). Catalysed by carbamoyl-phosphate synthase large subunit: carB (RAB70_14445); carbamoyl-phosphate synthase small subunit: carA (RAB70_14455).
3) Carbamoyl phosphate => L-Citrulline. Reaction R01398.
4) L-Citrulline => N-(L-Arginino)succinate. ATP + L-Citrulline + L-Aspartate <=> AMP + Diphosphate + N-(L-Arginino)succinate (R01954, EC 6.3.4.5). Catalysed by argininosuccinate synthase: RAB70_15965.
5) N-(L-Arginino)succinate => L-Arginine. N-(L-Arginino)succinate <=> Fumarate + L-Arginine (R01086, EC 4.3.2.1). Catalysed by argininosuccinate lyase: argH (RAB70_15935).
6) L-Arginine => CO2 + Ammonia. L-Arginine + 2 H2O <=> L-Ornithine + CO2 + 2 Ammonia (R13308, EC 3.5.3.27). Catalysed by arginine dihydrolase: RAB70_12030.

Further reactions
- N-Acetyl-L-glutamate 5-phosphate => N-Acetyl-L-glutamate 5-semialdehyde. N-Acetyl-L-glutamate 5-semialdehyde + Orthophosphate + NADP+ <=> N-Acetyl-L-glutamate 5-phosphate + NADPH + H+ (R03443, EC 1.2.1.38). Catalysed by N-acetyl-gamma-glutamyl-phosphate reductase: argC (RAB70_15940).
- L-Arginine => L-Ornithine + Urea. L-Arginine + H2O <=> L-Ornithine + Urea (R00551, EC 3.5.3.1). Catalysed by arginase: rocF (RAB70_01980).
- L-Glutamine => Ammonia. L-Glutamine + H2O <=> L-Glutamate + Ammonia (R00256, EC 6.3.5.5). Catalysed by carbamoyl-phosphate synthase large subunit: carB; carbamoyl-phosphate synthase small subunit: carA.

The pathway described above: Arginine biosynthesis - Xanthomonas sontii
KEGG pathway xso00220
Class: Metabolism > Amino acid metabolism

Modules complete in this genome
- Ornithine biosynthesis, glutamate => ornithine (M00028)
- Arginine biosynthesis, glutamate => acetylcitrulline => arginine (M00845)
